Organism: Psychrobacillus lasiicapitis. Proteins placed by automatic annotation (unreviewed entries).

Sub-pathway: 1,4-dihydroxy-2-naphthoate from chorismate
Step 2 of 7: 2-succinyl-5-enolpyruvyl-6-hydroxy-3-cyclohexene-1-carboxylic-acid synthase (EC 2.2.1.9). Genes: menD (FG382_10585, A0A544T9B2)
  isochorismate + 2-oxoglutarate + H(+) = 5-enolpyruvoyl-6-hydroxy-2-succinyl-cyclohex-3-ene-1-carboxylate + CO2 [RHEA:25593]
Step 3 of 7: 2-succinyl-6-hydroxy-2,4-cyclohexadiene-1-carboxylate synthase (EC 4.2.99.20). Genes: menH (FG382_10580, A0A544T9B6)
  5-enolpyruvoyl-6-hydroxy-2-succinyl-cyclohex-3-ene-1-carboxylate = (1R,6R)-6-hydroxy-2-succinyl-cyclohexa-2,4-diene-1-carboxylate + pyruvate [RHEA:25597]
Step 4 of 7: o-succinylbenzoate synthase (EC 4.2.1.113). Genes: menC (FG382_14000, A0A544T2N3)
  (1R,6R)-6-hydroxy-2-succinyl-cyclohexa-2,4-diene-1-carboxylate = 2-succinylbenzoate + H2O [RHEA:10196]
Step 5 of 7: o-succinylbenzoate--CoA ligase (EC 6.2.1.26). Genes: menE (FG382_10570, A0A544T9K8)
  2-succinylbenzoate + ATP + CoA = 2-succinylbenzoyl-CoA + AMP + diphosphate [RHEA:17009]
Step 6 of 7: 1,4-dihydroxy-2-naphthoyl-CoA synthase (EC 4.1.3.36). Genes: menB (FG382_10575, A0A544T998)
  2-succinylbenzoyl-CoA + H(+) = 1,4-dihydroxy-2-naphthoyl-CoA + H2O [RHEA:26562]

Pathway: 1,4-dihydroxy-2-naphthoate biosynthesis (quinol/quinone metabolism) in Psychrobacillus lasiicapitis.
